A KEGG organism pathway
Organism: Corynebacterium qintianiae (Prokaryotes > Bacteria > Actinomycetota > Corynebacterium)
Projected from a reference pathway through KEGG orthologs, so not all of it need apply to this organism.

[Reaction sequence 1]
Step 1: D-Glucose 1-phosphate => dTDP-glucose. dTTP + D-Glucose 1-phosphate <=> Diphosphate + dTDP-glucose (R02328, EC 2.7.7.24). Catalysed by glucose-1-phosphate thymidylyltransferase: rfbA (G7Y29_00940).
Step 2: dTDP-glucose => dTDP-4-oxo-6-deoxy-D-glucose. dTDP-glucose <=> dTDP-4-oxo-6-deoxy-D-glucose + H2O (R06513, EC 4.2.1.46). Catalysed by dTDP-glucose 4,6-dehydratase: rfbB (G7Y29_01035).
Step 3: dTDP-4-oxo-6-deoxy-D-glucose <=> dTDP-4-dehydro-beta-L-rhamnose (R06514, EC 5.1.3.13). Catalysed by dTDP-4-dehydrorhamnose 3,5-epimerase/reductase: G7Y29_00955.
Step 4: dTDP-4-dehydro-beta-L-rhamnose => dTDP-L-rhamnose. dTDP-L-rhamnose + NADP+ <=> dTDP-4-dehydro-beta-L-rhamnose + NADPH + H+ (R02777, EC 1.1.1.133). Catalysed by dTDP-4-dehydrorhamnose 3,5-epimerase/reductase: G7Y29_00955.

[Further reactions]
- D-Glucose 1-phosphate <=> D-Glucose 6-phosphate (R08639, EC 5.4.2.2). Catalysed by phosphoglucomutase: G7Y29_08750.
- 1D-myo-Inositol 3-phosphate => myo-Inositol. 1D-myo-Inositol 3-phosphate + H2O <=> myo-Inositol + Orthophosphate (R01187, EC 3.1.3.25). Catalysed by myo-inositol-1(or 4)-monophosphatase: G7Y29_07050.
- D-Glucose => D-Glucose 6-phosphate. ATP + D-Glucose <=> ADP + D-Glucose 6-phosphate (R00299, EC 2.7.1.2). Catalysed by glucokinase: G7Y29_07390.

[Compounds on the reference map, across all species]
D-Glucose; D-Glucose 6-phosphate; D-Glucose 1-phosphate; myo-Inositol; Streptomycin; dTDP-4-dehydro-beta-L-rhamnose; 2,4,6/3,5-Pentahydroxycyclohexanone; dTDP-glucose; Streptidine 6-phosphate; Streptomycin 6-phosphate; 1-Amino-1-deoxy-scyllo-inositol; Dihydrostreptomycin 6-phosphate; 1-Amino-1-deoxy-scyllo-inositol 4-phosphate; 1-Guanidino-1-deoxy-scyllo-inositol 4-phosphate; 1D-1-Guanidino-3-amino-1,3-dideoxy-scyllo-inositol; dTDP-L-rhamnose; dTDP-L-dihydrostreptose; 1D-myo-Inositol 3-phosphate; 1-Guanidino-1-deoxy-scyllo-inositol; 1D-1-Guanidino-1-deoxy-3-dehydro-scyllo-inositol; O-(1->4)-alpha-L-Dihydrostreptosyl-streptidine 6-phosphate; NDP-N-methyl-L-glucosamine; N1-Amidinostreptamine 6-phosphate; dTDP-4-oxo-6-deoxy-D-glucose

Name of this pathway: Streptomycin biosynthesis - Corynebacterium qintianiae
KEGG pathway cqn00521
Class: Metabolism > Biosynthesis of other secondary metabolites

Streptomycin is an aminocyclitol-aminoglycoside antibiotic produced by Streptomyces griseus. Streptomycin consists of aminocyclitol (streptidine), 6-deoxyhexose (streptose), and N-methyl-L-glucosamine moieties, which are formed by independent biosynthetic pathways. All of the moieties are derived from D-glucose. The streptidine moiety is synthesized via myo-inositol, which is then oxidized at C-1 and transaminated to give scyllo-inosamine. After phosphorylation, the compound is transamidinated by arginine. The same procedure is repeated at the C-3 position. The streptose moiety is made from D-glucose via a dTDP-glucose pathway. The exact biosynthetic route for the N-methyl-L-glucosamine moiety is unknown, though the biosynthetic gene cluster have been proposed.

[Modules complete in this genome]
- dTDP-L-Rha biosynthesis, Glc-1P => dTDP-L-Rha (M00793)

[Related pathways]
- Polyketide sugar unit biosynthesis
